Organism: Brucella canis ATCC 23365. Proteins placed by automatic annotation (unreviewed entries).

Sub-pathway: UDP-alpha-D-glucuronate from UDP-alpha-D-glucose
Step 1 of 1: UDP-glucose 6-dehydrogenase (EC 1.1.1.22). Genes: BCAN_B0544 (A9MBI6)
  UDP-alpha-D-glucose + 2 NAD(+) + H2O = UDP-alpha-D-glucuronate + 2 NADH + 3 H(+) [RHEA:23596]

Pathway: UDP-alpha-D-glucuronate biosynthesis (nucleotide-sugar biosynthesis) in Brucella canis ATCC 23365.
